Lipid IV(A) biosynthesis in Chitinibacter fontanus

Class: Glycolipid biosynthesis. Proteins placed by automatic annotation (unreviewed entries).

Sub-pathway: lipid IV(A) from (3R)-3-hydroxytetradecanoyl-[acyl-carrier-protein] and UDP-N-acetyl-alpha-D-glucosamine
Step 1 of 6: acyl-[acyl-carrier-protein]--UDP-N-acetylglucosamine O-acyltransferase (EC 2.3.1.129). Genes: lpxA (HZU75_00180, A0A7D5YZR5)
  a (3R)-hydroxyacyl-[ACP] + UDP-N-acetyl-alpha-D-glucosamine = a UDP-3-O-[(3R)-3-hydroxyacyl]-N-acetyl-alpha-D-glucosamine + holo-[ACP] [RHEA:67812]
Step 2 of 6: UDP-3-O-acyl-N-acetylglucosamine deacetylase (EC 3.5.1.108). Genes: lpxC (HZU75_06145, A0A7D5ZET8)
  a UDP-3-O-[(3R)-3-hydroxyacyl]-N-acetyl-alpha-D-glucosamine + H2O = a UDP-3-O-[(3R)-3-hydroxyacyl]-alpha-D-glucosamine + acetate [RHEA:67816]
Step 4 of 6: UDP-2,3-diacylglucosamine diphosphatase (EC 3.6.1.54). Genes: lpxH (HZU75_12050, A0A7D5VBC3)
  UDP-2-N,3-O-bis[(3R)-3-hydroxytetradecanoyl]-alpha-D-glucosamine + H2O = 2-N,3-O-bis[(3R)-3-hydroxytetradecanoyl]-alpha-D-glucosaminyl 1-phosphate + UMP + 2 H(+) [RHEA:25213]
Step 6 of 6: tetraacyldisaccharide 4'-kinase (EC 2.7.1.130). Genes: lpxK (HZU75_12365, A0A7D5VAW2)
  a lipid A disaccharide + ATP = a lipid IVA + ADP + H(+) [RHEA:67840]
